Propanoate degradation in Arsenicicoccus cauae

Class: Organic acid metabolism. Proteins placed by automatic annotation (unreviewed entries).

Member: aconitate hydratase (EC 4.2.1.3). Genes: acnA (GGG17_13325, A0A6I3ISQ3)
  citrate = D-threo-isocitrate [RHEA:10336]
Member: 3-isopropylmalate dehydratase (EC 4.2.1.33). Genes: leuC (GGG17_09275, A0A6I3IYY1)
  (2R,3S)-3-isopropylmalate = (2S)-2-isopropylmalate [RHEA:32287]
